Organism: Scleropages formosus. Proteins placed by automatic annotation (unreviewed entries).

Sub-pathway: L-glutamate from L-proline
Step 2 of 2: L-glutamate gamma-semialdehyde dehydrogenase (EC 1.2.1.88). Genes: iffo2b (A0A8C9R3W8)
  L-glutamate 5-semialdehyde + NAD(+) + H2O = L-glutamate + NADH + 2 H(+) [RHEA:30235]

Pathway: L-proline degradation into L-glutamate (amino-acid degradation) in Scleropages formosus.
